Methionine and cysteine metabolism in Parasporobacterium paucivorans DSM 15970
Subsystem of AGORA2 Parasporobacterium paucivorans DSM 15970, a genome-scale metabolic model of Parasporobacterium paucivorans DSM 15970, version 2.01. It holds 16 reactions and 18 genes.
Reactions are grouped by the subsystem they have in other AGORA2 strains.

1. Adenosylhomocysteinase, EC 3.3.1.1
   S-Adenosyl-L-homocysteine + H2O <=> Adenosine + L-homocysteine  (cytoplasm)
   Genes: BUA79_RS09630

2. O-Acetyl-L-homoserine acetate-lyase, EC 2.5.1.49
   O-Acetyl-L-homoserine + Reduced thioredoxin + thiosulfate(2-) <=> Acetate + H+ + L-homocysteine + Sulfite + Oxidized thioredoxin  (cytoplasm)
   Genes: BUA79_RS10990 or BUA79_RS04135 or BUA79_RS11880

3. cysteine synthase (Thiosulfate), EC 2.5.1.47
   O-Acetyl-L-serine + Reduced thioredoxin + thiosulfate(2-) <=> Acetate + L-cysteine + H+ + Sulfite + Oxidized thioredoxin  (cytoplasm)
   Genes: BUA79_RS04150 or BUA79_RS02425

4. Cysteine Desulfhydrase, EC 4.4.1.1
   L-cysteine + H2O => Hydrogen sulfide + Ammonium + Pyruvate  (cytoplasm)
   Genes: BUA79_RS04125

5. O-acetylhomoserine (thiol)-lyase, EC 2.5.1.49
   O-Acetyl-L-homoserine + Hydrogen sulfide => Acetate + H+ + L-homocysteine  (cytoplasm)
   Genes: BUA79_RS11880 or BUA79_RS04135 or BUA79_RS10990

6. 5-MethyltetrahydrofolateL-homocysteine S-methyltransferase, EC 2.1.1.13
   5-Methyltetrahydrofolate + L-homocysteine <=> H+ + L-methionine + 5,6,7,8-Tetrahydrofolate  (cytoplasm)
   Genes: BUA79_RS00740 or BUA79_RS06435 or BUA79_RS02050 or BUA79_RS08795 or BUA79_RS06440

7. Methionine Adenosyltransferase, EC 2.5.1.6
   ATP + H2O + L-methionine => S-Adenosyl-L-methionine + phosphate + Diphosphate  (cytoplasm)
   Genes: BUA79_RS06580 or BUA79_RS01655

8. L-methionine-S-oxide reductase, reversible, EC 1.8.4.13, 1.8.4.14
   L-Methionine Sulfoxide + Reduced thioredoxin <=> H2O + L-methionine + Oxidized thioredoxin  (cytoplasm)
   Genes: BUA79_RS10995

9. cysteine synthase, EC 2.5.1.47
   O-Acetyl-L-serine + Hydrogen sulfide => Acetate + L-cysteine + H+  (cytoplasm)
   Genes: BUA79_RS02425 or BUA79_RS04150

10. O-Acetyl-L-homoserine succinate-lyase (adding cysteine), EC 2.5.1.48
   O-Acetyl-L-homoserine + L-cysteine => Acetate + L-cystathionine + H+  (cytoplasm)
   Genes: BUA79_RS04130

11. cystathionine b-lyase, EC 4.4.1.8
   L-cystathionine + H2O => L-homocysteine + Ammonium + Pyruvate  (cytoplasm)
   Genes: BUA79_RS04125

12. O-succinylhomoserine lyase reversible, EC 4.2.99.9
   L-cysteine + O-Succinyl-L-homoserine <=> L-cystathionine + H+ + Succinate  (cytoplasm)
   Genes: BUA79_RS04130

13. O-succinylhomoserine lyase (H2S), irreversible, EC 4.2.99.9
   Hydrogen sulfide + O-Succinyl-L-homoserine => H+ + L-homocysteine + Succinate  (cytoplasm)
   Genes: BUA79_RS10990 or BUA79_RS11880 or BUA79_RS04135

14. homoserine O-succinyltransferase, EC 2.3.1.46
   L-homoserine + Succinyl-CoA => CoA + O-Succinyl-L-homoserine  (cytoplasm)
   Genes: BUA79_RS11000

15. O-succinylhomoserine lyase (elimination)
   H2O + O-Succinyl-L-homoserine => 2-Oxobutanoate + H+ + Ammonium + Succinate  (cytoplasm)
   Genes: BUA79_RS04130

16. Serine acetyltransferase (EC 2.3.1.30)
   Acetyl-CoA + L-serine => O-Acetyl-L-serine + CoA  (cytoplasm)
   Genes: BUA79_RS05820

Genes: BUA79_RS09630, BUA79_RS11880, BUA79_RS04135, BUA79_RS10990, BUA79_RS04125, BUA79_RS02425, BUA79_RS04150, BUA79_RS11000, BUA79_RS06580, BUA79_RS01655, BUA79_RS04130, BUA79_RS10995, BUA79_RS00740, BUA79_RS06435, BUA79_RS02050, BUA79_RS08795, BUA79_RS06440, BUA79_RS05820